Pathway: Pyrimidine metabolism - Mycobacterium vicinigordonae
KEGG pathway mgor00240
Organism: Mycobacterium vicinigordonae (Prokaryotes > Bacteria > Actinomycetota > Mycobacterium)
The steps and any description are KEGG's general ones. This genome's genes are matched to them by orthology.
Class: Metabolism > Nucleotide metabolism

Pyrimidine deoxyribonucleotide biosynthesis, UDP => dTTP (module M00938, complete in this genome)
Step 1: UDP => dUDP. dUDP + Thioredoxin disulfide + H2O <=> Thioredoxin + UDP (R02018, EC 1.17.4.1). Catalysed by ribonucleoside-diphosphate reductase alpha chain: nrdE (H0P51_08815); ribonucleoside-diphosphate reductase beta chain: H0P51_02760, nrdF (H0P51_08855).
Step 2: dUDP <=> dUTP. ATP + dUDP <=> ADP + dUTP (R02331, EC 2.7.4.6). Catalysed by nucleoside-diphosphate kinase: ndk (H0P51_19065).
Step 3: dUTP => dUMP. dUTP + H2O <=> dUMP + Diphosphate (R02100, EC 3.6.1.23). Catalysed by dUTP diphosphatase: dut (H0P51_11115).
Step 4: dUMP => dTMP. dUMP + 5,10-Methylenetetrahydrofolate <=> Dihydrofolate + dTMP (R02101, EC 2.1.1.45). Catalysed by thymidylate synthase: H0P51_10810. Alternatively: 5,10-Methylenetetrahydrofolate + dUMP + NADPH + H+ <=> Tetrahydrofolate + dTMP + NADP+ (R06613, EC 2.1.1.148). Catalysed by thymidylate synthase (FAD): H0P51_10850.
Step 5: dTMP => dTDP. ATP + dTMP <=> ADP + dTDP (R02094, EC 2.7.4.9). Catalysed by dTMP kinase: H0P51_06430.
Step 6: dTDP <=> dTTP. ATP + dTDP <=> ADP + dTTP (R02093, EC 2.7.4.6). Catalysed by nucleoside-diphosphate kinase: ndk.

Pyrimidine ribonucleotide biosynthesis, UMP => UDP/UTP,CDP/CTP (module M00052, complete in this genome)
Step 1: UMP <=> UDP. ATP + UMP <=> ADP + UDP (R00158, EC 2.7.4.22). Catalysed by uridylate kinase: H0P51_10150.
Step 2: UDP <=> UTP. ATP + UDP <=> ADP + UTP (R00156, EC 2.7.4.6). Catalysed by nucleoside-diphosphate kinase: ndk.
Step 3: UTP => CTP. ATP + UTP + Ammonia <=> ADP + Orthophosphate + CTP (R00571, EC 6.3.4.2). Catalysed by CTP synthase: H0P51_13470. Alternatively: ATP + UTP + L-Glutamine + H2O <=> ADP + Orthophosphate + CTP + L-Glutamate (R00573, EC 6.3.4.2). Catalysed by CTP synthase: H0P51_13470.
Step 4: CTP <=> CDP. ATP + CDP <=> ADP + CTP (R00570, EC 2.7.4.6). Catalysed by nucleoside-diphosphate kinase: ndk.

Deoxyribonucleotide biosynthesis, ADP/GDP/CDP/UDP => dATP/dGTP/dCTP/dUTP (module M00053, complete in this genome)
Step 1: ADP => dADP. dADP + Thioredoxin disulfide + H2O <=> Thioredoxin + ADP (R02017, EC 1.17.4.1). Catalysed by ribonucleoside-diphosphate reductase alpha chain: nrdE; ribonucleoside-diphosphate reductase beta chain: H0P51_02760, nrdF.
Step 2: dADP => dATP. ATP + dADP <=> ADP + dATP (R01137, EC 2.7.4.6). Catalysed by nucleoside-diphosphate kinase: ndk.
Step 3: New starting compound: GDP => dGDP. dGDP + Thioredoxin disulfide + H2O <=> GDP + Thioredoxin (R02019, EC 1.17.4.1). Catalysed by ribonucleoside-diphosphate reductase alpha chain: nrdE; ribonucleoside-diphosphate reductase beta chain: H0P51_02760, nrdF.
Step 4: dGDP => dGTP. ATP + dGDP <=> ADP + dGTP (R01857, EC 2.7.4.6). Catalysed by nucleoside-diphosphate kinase: ndk.
Step 5: New starting compound: CDP => dCDP. dCDP + Thioredoxin disulfide + H2O <=> Thioredoxin + CDP (R02024, EC 1.17.4.1). Catalysed by ribonucleoside-diphosphate reductase alpha chain: nrdE; ribonucleoside-diphosphate reductase beta chain: H0P51_02760, nrdF.
Step 6: dCDP <=> dCTP. ATP + dCDP <=> ADP + dCTP (R02326, EC 2.7.4.6). Catalysed by nucleoside-diphosphate kinase: ndk.
Step 7: New starting compound: UDP => dUDP. Reaction R02018 (nrdE, H0P51_02760, nrdF), as in step 1 of module M00938.
Step 8: dUDP <=> dUTP. Reaction R02331 (ndk), as in step 2 of module M00938.

De novo pyrimidine biosynthesis, glutamine (+ PRPP) => UMP (module M00051, partly present)
Step 1: L-Glutamine => Carbamoyl phosphate. 2 ATP + L-Glutamine + HCO3- + H2O <=> 2 ADP + Orthophosphate + L-Glutamate + Carbamoyl phosphate (R00575, EC 6.3.5.5). Catalysed by carbamoyl-phosphate synthase large subunit: carB (H0P51_11950); carbamoyl-phosphate synthase small subunit: carA (H0P51_11945).
Step 2: Carbamoyl phosphate => N-Carbamoyl-L-aspartate. Carbamoyl phosphate + L-Aspartate <=> Orthophosphate + N-Carbamoyl-L-aspartate (R01397, EC 2.1.3.2). Catalysed by aspartate carbamoyltransferase catalytic subunit: H0P51_11930.
Step 3: N-Carbamoyl-L-aspartate <=> (S)-Dihydroorotate. (S)-Dihydroorotate + H2O <=> N-Carbamoyl-L-aspartate (R01993, EC 3.5.2.3). Catalysed by dihydroorotase: H0P51_11935.
Step 4: (S)-Dihydroorotate <=> Orotate. (S)-Dihydroorotate + Quinone <=> Orotate + Hydroquinone (R01868, EC 1.3.5.2). Catalysed by dihydroorotate dehydrogenase: H0P51_16655.
Step 5: Orotate + 5-Phospho-alpha-D-ribose 1-diphosphate <=> Orotidine 5'-phosphate. Orotidine 5'-phosphate + Diphosphate <=> Orotate + 5-Phospho-alpha-D-ribose 1-diphosphate (R01870, EC 2.4.2.10). Catalysed by orotate phosphoribosyltransferase: H0P51_03470.
Step 6: Orotidine 5'-phosphate => UMP. Orotidine 5'-phosphate <=> UMP + CO2 (R00965, EC 4.1.1.23). Catalysed by orotidine-5'-phosphate decarboxylase: pyrF (H0P51_11955).

Further reactions
* Uracil => UMP. UMP + Diphosphate <=> Uracil + 5-Phospho-alpha-D-ribose 1-diphosphate (R00966, EC 2.4.2.9). Catalysed by uracil phosphoribosyltransferase: upp (H0P51_06050); pyrimidine operon attenuation protein / uracil phosphoribosyltransferase: pyrR (H0P51_11925).
* dUMP => dUDP. ATP + dUMP <=> ADP + dUDP (R02098, EC 2.7.4.9). Catalysed by dTMP kinase: H0P51_06430.
* Deoxyuridine <=> Uracil. Deoxyuridine + Orthophosphate <=> Uracil + 2-Deoxy-D-ribose 1-phosphate (R02484, EC 2.4.2.4). Catalysed by thymidine phosphorylase: H0P51_06015.
* Thymidine <=> Thymine + 2-Deoxy-D-ribose 1-phosphate. Thymidine + Orthophosphate <=> Thymine + 2-Deoxy-D-ribose 1-phosphate (R01570, EC 2.4.2.4). Catalysed by thymidine phosphorylase: H0P51_06015.
* dTTP => dTMP. dTTP + H2O <=> dTMP + Diphosphate (R11323, EC 3.6.1.9, 3.6.1.-). Catalysed by nucleoside triphosphate diphosphatase: H0P51_02335, H0P51_22815; nucleoside triphosphate pyrophosphatase: maf (H0P51_06200).
* UTP => UMP. UTP + H2O <=> UMP + Diphosphate (R00662, EC 3.6.1.9, 3.6.1.-). Catalysed by nucleoside triphosphate diphosphatase: H0P51_02335, H0P51_22815; nucleoside triphosphate pyrophosphatase: maf.
* CTP => CMP. CTP + H2O <=> CMP + Diphosphate (R00515, EC 3.6.1.9, 3.6.1.-). Catalysed by nucleoside triphosphate diphosphatase: H0P51_02335, H0P51_22815; nucleoside triphosphate pyrophosphatase: maf.
* CMP <=> CDP. ATP + CMP <=> ADP + CDP (R00512, EC 2.7.4.25). Catalysed by CMP/dCMP kinase: H0P51_13510.
* dCMP <=> dCDP. ATP + dCMP <=> ADP + dCDP (R01665, EC 2.7.4.25). Catalysed by CMP/dCMP kinase: H0P51_13510.
* 2'-Deoxy-5-hydroxymethylcytidine-5'-diphosphate => 2'-Deoxy-5-hydroxymethylcytidine-5'-triphosphate. 2'-Deoxy-5-hydroxymethylcytidine-5'-diphosphate + ATP <=> 2'-Deoxy-5-hydroxymethylcytidine-5'-triphosphate + ADP (R00139, EC 2.7.4.6). Catalysed by nucleoside-diphosphate kinase: ndk.
* Deoxycytidine => Deoxyuridine. Deoxycytidine + H2O <=> Deoxyuridine + Ammonia (R02485, EC 3.5.4.5). Catalysed by cytidine deaminase: H0P51_06005.
* dCTP => dUTP. dCTP + H2O <=> dUTP + Ammonia (R02325, EC 3.5.4.13). Catalysed by dCTP deaminase: H0P51_03250.
* Cytidine => Uridine. Cytidine + H2O <=> Uridine + Ammonia (R01878, EC 3.5.4.5). Catalysed by cytidine deaminase: H0P51_06005.

Modules complete in this genome
* Pyrimidine ribonucleotide biosynthesis, UMP => UDP/UTP,CDP/CTP (M00052)
* Deoxyribonucleotide biosynthesis, ADP/GDP/CDP/UDP => dATP/dGTP/dCTP/dUTP (M00053)
* Pyrimidine deoxyribonucleotide biosynthesis, UDP => dTTP (M00938)
